Protein lipoylation via exogenous pathway in Paenibacillus silvestris

Class: Protein modification. Proteins placed by automatic annotation (unreviewed entries).

Sub-pathway: protein N(6)-(lipoyl)lysine from lipoate
Step 1 of 2: lipoate--protein ligase (EC 6.3.1.20). Genes: GQF01_35175 (A0A6L8VAS5)
  L-lysyl-[lipoyl-carrier protein] + (R)-lipoate + ATP = N(6)-[(R)-lipoyl]-L-lysyl-[lipoyl-carrier protein] + AMP + diphosphate + H(+) [RHEA:49288]
